Coenzyme metabolism > molybdenum cofactor biosynthesis > precursor Z biosynthesis
Salvia bowleyana, MapMan bin assignment (PLAZA 5.0)

Identifier: 7.1.1
Parent bin: Coenzyme metabolism > molybdenum cofactor biosynthesis
Child terms with annotated genes: Coenzyme metabolism > molybdenum cofactor biosynthesis > precursor Z biosynthesis > cyclic pyranopterin monophosphate synthase (CNX2) (1); Coenzyme metabolism > molybdenum cofactor biosynthesis > precursor Z biosynthesis > accessory protein (CNX3) (1)

Coenzyme metabolism > molybdenum cofactor biosynthesis > precursor Z biosynthesis > cyclic pyranopterin monophosphate synthase (CNX2) (1):
- SalBow5G5675

Coenzyme metabolism > molybdenum cofactor biosynthesis > precursor Z biosynthesis > accessory protein (CNX3) (1):
- SalBow3G0783
